# Fatty acid degradation - Ectopseudomonas hydrolytica
KEGG pathway phf00071
Organism: Ectopseudomonas hydrolytica (Prokaryotes > Bacteria > other Gammaproteobacteria > Ectopseudomonas)
Derived from the reference map by orthology, which does not show that the pathway is active here.
Only part of this genome's gene assignments is listed here.
Class: Metabolism > Lipid metabolism

beta-Oxidation (module M00087, complete in this genome)
1. Palmitoyl-CoA => trans-Hexadec-2-enoyl-CoA. Palmitoyl-CoA + FAD <=> trans-Hexadec-2-enoyl-CoA + FADH2 (R01279, EC 1.3.8.7). Catalysed by acyl-CoA dehydrogenase: NLY38_02975, NLY38_09810.
2. trans-Hexadec-2-enoyl-CoA <=> (S)-3-Hydroxyhexadecanoyl-CoA. (S)-3-Hydroxyhexadecanoyl-CoA <=> trans-Hexadec-2-enoyl-CoA + H2O (R04738, EC 4.2.1.17). Catalysed by 3-hydroxyacyl-CoA dehydrogenase / enoyl-CoA hydratase / 3-hydroxybutyryl-CoA epimerase / enoyl-CoA isomerase: fadB (NLY38_17245).
3. (S)-3-Hydroxyhexadecanoyl-CoA <=> 3-Oxopalmitoyl-CoA. (S)-3-Hydroxyhexadecanoyl-CoA + NAD+ <=> 3-Oxopalmitoyl-CoA + NADH + H+ (R04737, EC 1.1.1.35). Catalysed by 3-hydroxyacyl-CoA dehydrogenase / enoyl-CoA hydratase / 3-hydroxybutyryl-CoA epimerase / enoyl-CoA isomerase: fadB.
4. 3-Oxopalmitoyl-CoA <=> Tetradecanoyl-CoA + Acetyl-CoA. Reaction R03991.
5. Tetradecanoyl-CoA => trans-Tetradec-2-enoyl-CoA. Tetradecanoyl-CoA + FAD <=> trans-Tetradec-2-enoyl-CoA + FADH2 (R03990, EC 1.3.8.7). Catalysed by acyl-CoA dehydrogenase: NLY38_02975, NLY38_09810.
6. trans-Tetradec-2-enoyl-CoA <=> (S)-3-Hydroxytetradecanoyl-CoA. (S)-3-Hydroxytetradecanoyl-CoA <=> trans-Tetradec-2-enoyl-CoA + H2O (R04740, EC 4.2.1.17). Catalysed by 3-hydroxyacyl-CoA dehydrogenase / enoyl-CoA hydratase / 3-hydroxybutyryl-CoA epimerase / enoyl-CoA isomerase: fadB.
7. (S)-3-Hydroxytetradecanoyl-CoA <=> 3-Oxotetradecanoyl-CoA. (S)-3-Hydroxytetradecanoyl-CoA + NAD+ <=> 3-Oxotetradecanoyl-CoA + NADH (R04739, EC 1.1.1.35). Catalysed by 3-hydroxyacyl-CoA dehydrogenase / enoyl-CoA hydratase / 3-hydroxybutyryl-CoA epimerase / enoyl-CoA isomerase: fadB.
8. 3-Oxotetradecanoyl-CoA <=> Lauroyl-CoA + Acetyl-CoA. Reaction R03858.
9. Lauroyl-CoA => 2-trans-Dodecenoyl-CoA. Lauroyl-CoA + FAD <=> 2-trans-Dodecenoyl-CoA + FADH2 (R03857, EC 1.3.8.7). Catalysed by acyl-CoA dehydrogenase: NLY38_02975, NLY38_09810.
10. 2-trans-Dodecenoyl-CoA <=> (S)-3-Hydroxydodecanoyl-CoA. (S)-3-Hydroxydodecanoyl-CoA <=> 2-trans-Dodecenoyl-CoA + H2O (R04170, EC 4.2.1.17). Catalysed by 3-hydroxyacyl-CoA dehydrogenase / enoyl-CoA hydratase / 3-hydroxybutyryl-CoA epimerase / enoyl-CoA isomerase: fadB.
11. (S)-3-Hydroxydodecanoyl-CoA <=> 3-Oxododecanoyl-CoA. (S)-3-Hydroxydodecanoyl-CoA + NAD+ <=> 3-Oxododecanoyl-CoA + NADH + H+ (R04741, EC 1.1.1.35). Catalysed by 3-hydroxyacyl-CoA dehydrogenase / enoyl-CoA hydratase / 3-hydroxybutyryl-CoA epimerase / enoyl-CoA isomerase: fadB.
12. 3-Oxododecanoyl-CoA <=> Decanoyl-CoA + Acetyl-CoA. Reaction R04742.
13. Decanoyl-CoA => trans-Dec-2-enoyl-CoA. Decanoyl-CoA + FAD <=> trans-Dec-2-enoyl-CoA + FADH2 (R04754, EC 1.3.8.7). Catalysed by acyl-CoA dehydrogenase: NLY38_02975, NLY38_09810.
14. trans-Dec-2-enoyl-CoA <=> (S)-Hydroxydecanoyl-CoA. (S)-Hydroxydecanoyl-CoA <=> trans-Dec-2-enoyl-CoA + H2O (R04744, EC 4.2.1.17). Catalysed by 3-hydroxyacyl-CoA dehydrogenase / enoyl-CoA hydratase / 3-hydroxybutyryl-CoA epimerase / enoyl-CoA isomerase: fadB.
15. (S)-Hydroxydecanoyl-CoA <=> 3-Oxodecanoyl-CoA. Reaction R04743.
16. 3-Oxodecanoyl-CoA <=> Octanoyl-CoA + Acetyl-CoA. Reaction R03778.
17. Octanoyl-CoA => trans-Oct-2-enoyl-CoA. Octanoyl-CoA + FAD <=> trans-Oct-2-enoyl-CoA + FADH2 (R03777, EC 1.3.8.7). Catalysed by acyl-CoA dehydrogenase: NLY38_02975, NLY38_09810.
18. trans-Oct-2-enoyl-CoA <=> (S)-3-Hydroxyoctanoyl-CoA. (S)-3-Hydroxyoctanoyl-CoA <=> trans-Oct-2-enoyl-CoA + H2O (R04746, EC 4.2.1.17). Catalysed by 3-hydroxyacyl-CoA dehydrogenase / enoyl-CoA hydratase / 3-hydroxybutyryl-CoA epimerase / enoyl-CoA isomerase: fadB.
19. (S)-3-Hydroxyoctanoyl-CoA <=> 3-Oxooctanoyl-CoA. (S)-3-Hydroxyoctanoyl-CoA + NAD+ <=> 3-Oxooctanoyl-CoA + NADH + H+ (R04745, EC 1.1.1.35). Catalysed by 3-hydroxyacyl-CoA dehydrogenase / enoyl-CoA hydratase / 3-hydroxybutyryl-CoA epimerase / enoyl-CoA isomerase: fadB.
20. 3-Oxooctanoyl-CoA <=> Hexanoyl-CoA + Acetyl-CoA. Reaction R04747.
21. Hexanoyl-CoA => trans-Hex-2-enoyl-CoA. Hexanoyl-CoA + FAD <=> trans-Hex-2-enoyl-CoA + FADH2 (R04751, EC 1.3.8.7). Catalysed by acyl-CoA dehydrogenase: NLY38_02975, NLY38_09810.
22. trans-Hex-2-enoyl-CoA <=> (S)-Hydroxyhexanoyl-CoA. (S)-Hydroxyhexanoyl-CoA <=> trans-Hex-2-enoyl-CoA + H2O (R04749, EC 4.2.1.17). Catalysed by 3-hydroxyacyl-CoA dehydrogenase / enoyl-CoA hydratase / 3-hydroxybutyryl-CoA epimerase / enoyl-CoA isomerase: fadB.
23. (S)-Hydroxyhexanoyl-CoA <=> 3-Oxohexanoyl-CoA. (S)-Hydroxyhexanoyl-CoA + NAD+ <=> 3-Oxohexanoyl-CoA + NADH + H+ (R04748, EC 1.1.1.35). Catalysed by 3-hydroxyacyl-CoA dehydrogenase / enoyl-CoA hydratase / 3-hydroxybutyryl-CoA epimerase / enoyl-CoA isomerase: fadB.
24. 3-Oxohexanoyl-CoA <=> Butanoyl-CoA + Acetyl-CoA. Acetyl-CoA + Butanoyl-CoA <=> CoA + 3-Oxohexanoyl-CoA (R01177, EC 2.3.1.9). Catalysed by acetyl-CoA C-acetyltransferase: NLY38_13770.
25. Butanoyl-CoA => Crotonoyl-CoA. Butanoyl-CoA + FAD <=> FADH2 + Crotonoyl-CoA (R01175, EC 1.3.8.7). Catalysed by acyl-CoA dehydrogenase: NLY38_02975, NLY38_09810.
26. Crotonoyl-CoA <=> (S)-3-Hydroxybutanoyl-CoA. (S)-3-Hydroxybutanoyl-CoA <=> Crotonoyl-CoA + H2O (R03026, EC 4.2.1.17). Catalysed by 3-hydroxyacyl-CoA dehydrogenase / enoyl-CoA hydratase / 3-hydroxybutyryl-CoA epimerase / enoyl-CoA isomerase: fadB.
27. (S)-3-Hydroxybutanoyl-CoA <=> Acetoacetyl-CoA. (S)-3-Hydroxybutanoyl-CoA + NAD+ <=> Acetoacetyl-CoA + NADH + H+ (R01975, EC 1.1.1.35). Catalysed by 3-hydroxyacyl-CoA dehydrogenase / enoyl-CoA hydratase / 3-hydroxybutyryl-CoA epimerase / enoyl-CoA isomerase: fadB.
28. Acetoacetyl-CoA <=> Acetyl-CoA. 2 Acetyl-CoA <=> CoA + Acetoacetyl-CoA (R00238, EC 2.3.1.9). Catalysed by acetyl-CoA C-acetyltransferase: NLY38_13770.

Further reactions
  Hexadecanoic acid <=> Palmitoyl-CoA. ATP + Hexadecanoic acid + CoA <=> AMP + Palmitoyl-CoA + Diphosphate (R01280, EC 6.2.1.3). Catalysed by long-chain-fatty-acid---CoA ligase: NLY38_07850, NLY38_10675, fadD1 (NLY38_17650), fadD2 (NLY38_17655), NLY38_18790.
  (S)-3-Hydroxybutanoyl-CoA <=> (R)-3-Hydroxybutanoyl-CoA (R03276, EC 5.1.2.3). Catalysed by 3-hydroxyacyl-CoA dehydrogenase / enoyl-CoA hydratase / 3-hydroxybutyryl-CoA epimerase / enoyl-CoA isomerase: fadB.
  cis,cis-3,6-Dodecadienoyl-CoA <=> trans,cis-Lauro-2,6-dienoyl-CoA (R04756, EC 5.3.3.8). Catalysed by 3-hydroxyacyl-CoA dehydrogenase / enoyl-CoA hydratase / 3-hydroxybutyryl-CoA epimerase / enoyl-CoA isomerase: fadB.
  Primary alcohol <=> Aldehyde. Primary alcohol + NAD+ <=> Aldehyde + NADH + H+ (R00623, EC 1.1.1.1). Catalysed by alcohol dehydrogenase: NLY38_01155; S-(hydroxymethyl)glutathione dehydrogenase / alcohol dehydrogenase: NLY38_07550; alcohol dehydrogenase, propanol-preferring: adhP (NLY38_00580).

Modules complete in this genome
  beta-Oxidation, acyl-CoA synthesis (M00086)
  beta-Oxidation (M00087)
